Protein biosynthesis > ribosome biogenesis > large ribosomal subunit (LSU) > LSU proteome > component RPL9
Oryza sativa ssp. indica, MapMan bin assignment (PLAZA 5.0)

Identifier: 17.1.2.1.8
Parent bin: Protein biosynthesis > ribosome biogenesis > large ribosomal subunit (LSU) > LSU proteome

Genes assigned to this bin (2):
- OsR498G0202807400.01
- OsR498G0917716600.01
